EMBL GEMs Candidatus Protochlamydia naegleriophila KNic: Lysine metabolism
Organism: Candidatus Protochlamydia naegleriophila KNic
11 reactions and 3 genes.
The model file names no subsystems; reactions are grouped by the subsystem or pathway that their identifiers have in BiGG, VMH, KEGG or MetaCyc, so a group may be only a fragment of its pathway.

- L-Glutamate + 2 Oxoadipate <=> 2-Oxoglutarate + L 2 Aminoadipate in the cytosol. 2 aminoadipate transaminase (EC 2.6.1.39), no gene assigned.
- L-Lysine <=> D-Lysine in the cytosol. Lysine racemase (EC 5.1.1.9), no gene assigned.
- Pyruvate + D-Lysine <=> D-Alanine + 6-Amino-2-oxohexanoate in the cytosol. D Lysinepyruvate aminotransferase, no gene assigned.
- 6-Amino-2-oxohexanoate <=> H2O + Delta1-Piperideine-2-carboxylate in the cytosol. PPD2CSPp spontaneous cyclization reaction, no gene assigned.
- H+ + NADPH + Delta1-Piperideine-2-carboxylate => NADP+ + L-Pipecolate in the cytosol. L PipecolateNADP 2 oxidoreductase (EC 1.5.1.21), no gene assigned.
- O2 + L-Pipecolate => H+ + Hydrogen peroxide + 2,3,4,5-Tetrahydropyridine-2-carboxylate in the cytosol. L Pipecolateoxygen 1 6 oxidoreductase (EC 1.5.3.7), encoded by WP_059060502.1.
- H+ + H2O + 2,3,4,5-Tetrahydropyridine-2-carboxylate <=> L 2 Aminoadipate 6 semialdehyde in the cytosol. AAPSAS (EC 1.2.1.31, 1.4.1.18), no gene assigned.
- H2O + NAD+ + L 2 Aminoadipate 6 semialdehyde => 2 H+ + NADH + L 2 Aminoadipate in the cytosol. L-aminoadipate-semialdehyde dehydrogenase (NADH) (EC 1.2.1.31), no gene assigned.
- H+ + 2 Oxoadipate + Lipoamide => CO2 + S-Glutaryldihydrolipoamide in the cytosol. 2 Oxoadipatelipoamde 2 oxidoreductase decarboxylating and acceptor succinylating (EC 1.2.4.2), encoded by WP_059060426.1.
- CoA + S-Glutaryldihydrolipoamide => Dihydrolipoamide + Glutaryl-CoA in the cytosol. Glutaryl CoAdihydrolipoamide S succinyltransferase (EC 2.3.1.61), encoded by WP_059060424.1.
- FAD + H+ + Glutaryl-CoA => Crotonoyl-CoA + CO2 + FADH2 in the cytosol. Glutaryl-CoA dehydrogenase (citosol) (EC 1.3.99.7), no gene assigned.